Organism: Solanum melongena
Source: EggplantCyc enzyme list, placed on PMN pathways by enzyme name (computationally predicted pathway/genome database)

Reaction steps:
1. L-quinate + (E)-4-coumaroyl-CoA => trans-5-O-(4-coumaroyl)-D-quinate + coenzyme A (EC 2.3.1.133)
   no enzyme is linked to this step in the database
2. shikimate + (E)-4-coumaroyl-CoA => 4-coumaroylshikimate + coenzyme A (EC 2.3.1.133)
   enzyme: shikimate O-hydroxycinnamoyltransferase, encoded by SME2.5_18451.1_G00002.1, SME2.5_03213.1_G00008.1, SME2.5_30505.1_G00001.1, SME2.5_04555.1_G00001.1, SME2.5_00584.1_G00005.1, SME2.5_00584.1_G00006.1, SME2.5_00584.1_G00007.1, SME2.5_06247.1_G00003.1, SME2.5_06970.1_G00004.1, SME2.5_06970.1_G00006.1
3. 4-coumaroylshikimate + NADPH + dioxygen + H+ => 5-O-caffeoylshikimate + NADP+ + H2O (EC 1.14.13.36)
   enzyme: p-coumaroyl ester 3'-hydroxylase, encoded by SME2.5_00756.1_G00003.1, SME2.5_06999.1_G00002.1
4. 5-O-caffeoylshikimate + coenzyme A => (E)-caffeoyl-CoA + shikimate (EC 2.3.1)
   no enzyme is linked to this step in the database
5. H+ + trans-5-O-(4-coumaroyl)-D-quinate + dioxygen + NADPH => chlorogenate + H2O + NADP+ (EC 1.14.13.36)
   enzyme: trans-5-O-(4-coumaroyl)-D-quinate,NADPH:oxygen oxidoreductase (3-hydroxylating), encoded by SME2.5_00085.1_G00033.1, SME2.5_00085.1_G00034.1, SME2.5_00085.1_G00035.1, SME2.5_00085.1_G00036.1, SME2.5_06006.1_G00001.1, SME2.5_00756.1_G00003.1, SME2.5_06999.1_G00002.1
   follows step 1
6. chlorogenate + coenzyme A <=> (E)-caffeoyl-CoA + L-quinate (EC 2.3.1)
   enzyme: hydroxycinnamoyl CoA quinate transferase, encoded by SME2.5_00673.1_G00011.1
7. S-adenosyl-L-methionine + (E)-caffeoyl-CoA => H+ + feruloyl-CoA + S-adenosyl-L-homocysteine (EC 2.1.1.104)
   enzyme: caffeoyl-CoA O-methyltransferase, encoded by SME2.5_01810.1_G00011.1, SME2.5_14281.1_G00001.1, SME2.5_02282.1_G00014.1, SME2.5_02551.1_G00001.1, SME2.5_29908.1_G00001.1, SME2.5_03222.1_G00003.1, SME2.5_00776.1_G00002.1, SME2.5_07311.1_G00002.1, SME2.5_07333.1_G00003.1, SME2.5_07614.1_G00001.1, SME2.5_08594.1_G00001.1, SME2.5_10310.1_G00001.1, SME2.5_00029.1_G00004.1, SME2.5_00029.1_G00005.1, SME2.5_00029.1_G00006.1
   follows step 4

Genes (33): SME2.5_18451.1_G00002.1, SME2.5_03213.1_G00008.1, SME2.5_30505.1_G00001.1, SME2.5_04555.1_G00001.1, SME2.5_00584.1_G00005.1, SME2.5_00584.1_G00006.1, SME2.5_00584.1_G00007.1, SME2.5_06247.1_G00003.1, SME2.5_06970.1_G00004.1, SME2.5_06970.1_G00006.1, SME2.5_00756.1_G00003.1, SME2.5_06999.1_G00002.1, SME2.5_00085.1_G00033.1, SME2.5_00085.1_G00034.1, SME2.5_00085.1_G00035.1, SME2.5_00085.1_G00036.1, SME2.5_06006.1_G00001.1, SME2.5_00673.1_G00011.1, SME2.5_01810.1_G00011.1, SME2.5_14281.1_G00001.1, SME2.5_02282.1_G00014.1, SME2.5_02551.1_G00001.1, SME2.5_29908.1_G00001.1, SME2.5_03222.1_G00003.1, SME2.5_00776.1_G00002.1, SME2.5_07311.1_G00002.1, SME2.5_07333.1_G00003.1, SME2.5_07614.1_G00001.1, SME2.5_08594.1_G00001.1, SME2.5_10310.1_G00001.1, SME2.5_00029.1_G00004.1, SME2.5_00029.1_G00005.1, SME2.5_00029.1_G00006.1

This is the pathway chlorogenic acid biosynthesis I

Identifier: PWY-6039
Pathway class: Cinnamate Biosynthesis
Linked pathways: (E)-4-coumaroyl-CoA -> phenylpropanoid biosynthesis, initial reactions
Evidence in the reference record: computational

Summary (from the reference record of this pathway):
Chlorogenic acids (CGAs) are a group of soluble phenolic compounds that are produced by a variety of plants, including Coffea canephora (robusta coffee). CGAs include esters formed between certain hydroxycinnamic acids and quinate or its derivative shikimate. The most common CGA compound is 5-caffeoylquinate (5-CQA) [PMID 17333503]. Other main groups of CGAs identified in green coffee beans include other CQA isomers, as well as dicaffeoylquinic and feruloylquinic acid isomers [PMID 12861362]. CGAs fulfil various physiological roles in plants. For example, they are known to be involved in the protection of plants from abiotic stresses such as UV damage and in increased resistance to bacterial infections [PMID 15107863]. Biosynthesis of 5-CQA can be catalyzed by the cytochrome P450 enzyme, CYP98A36. However, that enzyme can only hydroxylate the chlorogenic acid precursor 4-coumaroyl quinate. Another enzyme, CYP98A35, is able to metabolize both 4-coumaroyl quinate and 4-coumaroylshikimate with the same efficiency. CGA biosynthesis and accumulation occurred mainly in the shoot tip and in the phloem of the vascular bundles. The biosynthetic activity of chlorogenic acids was clearly reduced in ripening and ripe seeds, especially in Coffea canephora [PMID 18069248]. An alternate pathway for CGA biosynthesis is described in chlorogenic acid biosynthesis II.
